Protein homeostasis > proteolysis > metallopeptidase activities > aminopeptidase activities > M24-class methionyl aminopeptidase (MAP1)
Micromonas commoda, MapMan bin assignment (PLAZA 5.0)

Identifier: 19.4.5.6.1
Parent bin: Protein homeostasis > proteolysis > metallopeptidase activities > aminopeptidase activities

Genes assigned to this bin (4):
- MCO15G479
- MCO11G197
- MCO09G086
- MCO14G489
